Vibrio_splendidus_S43_bc38__testmultiplegenomes_RAST_fbamodel_SEED_model (TheMEMOLab/SalmonMicrobialGenomeAtlas_SMGA): Exchange and demand reactions
Organism: Vibrio splendidus
147 reactions.

Boundary reactions, extracellular_0, both ways: H+; Adenosine; Fumarate; Ornithine; Urea; Succinate; 4-Hydroxybenzoate; L-methionine R-oxide; Pb; L-alanylglycine; Deoxyuridine; ala-L-Thr-L; PPi; ala-L-glu-L; Salicin; L-Proline; Na+; Cd2+; Cbl; Inosine; GLUM; D-Fructose; Glycerol-3-phosphate; L-Glutamate; Cytidine; Ca2+; Cu2+; Thymidine; D-Mannitol; Cys-Gly; NH3; L-Arginine; Ni2+; Maltose; K+; Nicotinamide ribonucleotide; Glycerol; Gly-Met; Phosphate; D-glucose-6-phosphate; L-Methionine; Deoxyadenosine; Zn2+; Uridine; Palmitate; L-Histidine; ala-L-asp-L; Deoxycytidine; Sucrose; Dulcose; Gly-Phe; Spermidine; L-Serine; Carnitine; Acetate; Ferrichrome; D-Methionine; L-Aspartate; N-Acetyl-D-glucosamine; L-Alanine; Gly-Cys; L-Lysine; Ursin; Deoxyguanosine; Putrescine; XAN; Gly-Gln; Phenylpropanoate; Deoxyinosine; Amylotriose; Sorbitol; Heme; D-Alanine; Cytosine; Mg; D-Mannose; Fe2+; L-Lactate; BET; Formate; Gly-Tyr; Sulfate; fe3; Myristic acid; L-Methionine S-oxide; Hg2+; Ala-Leu; gly-asp-L; D-Glucose; TRHL; D-Ribose; gly-pro-L; Maltohexaose; Gly-Leu; L-Tyrosine; L-Ascorbate; O2; Vitamin B12; Choline; gly-glu-L; Ala-Gln; Uracil; met-L-ala-L; gly-asn-L; ocdca; Methanol; Ala-His; Thiamin; L-Malate; L-Fucose 1-phosphate; D-mannose-6-phosphate; tungstate; Ciliatine; Chitobiose; Calomide; Ala-Ala; alpha-Mannosylglycerate; L-Valine; L-Leucine; L-Isoleucine; Cl-; Oxalate; Enterobactin; Fe-enterochlin; CO2; Methane; H2; H2O; L-Cysteine; S-Adenosyl-L-methionine; L-Glutamine; L-Asparagine; Folate; Pyridoxal; Riboflavin; L-Phenylalanine; BIOT; PAN; L-Threonine; Niacin; L-Tryptophan; Glycine; Co2+; Mn2+.

Boundary reactions, cytosol_0, both ways: 4-5-dihydroxy-2-3-pentanedione; S-Adenosyl-4-methylthio-2-oxobutanoate; Biomass.